Non-phosphorylated Entner-Doudoroff pathway in Haliscomenobacter hydrossis DSM 1100

Genome GCF_000212735.1 (Bacteroidota); 9 of 11 orthologous groups present.

- Gdh, Glucose 1-dehydrogenase (COG1063; EC 1.1.1.47): HALHY_RS02470 (WP_044234504.1, 342 aa), HALHY_RS25965 (WP_013767544.1, 348 aa)
- Gld, Glucose 1-dehydrogenase (COG2303; EC 1.1.5.9): HALHY_RS05400 (WP_013763526.1, 566 aa), HALHY_RS10845 (WP_013764593.1, 578 aa), HALHY_RS12740 (WP_013764955.1, 558 aa), HALHY_RS14515 (WP_013765297.1, 477 aa), HALHY_RS15620 (WP_013765509.1, 572 aa), HALHY_RS15630 (WP_013765511.1, 572 aa), HALHY_RS16355 (WP_013765654.1, 569 aa), HALHY_RS24770 (WP_013767307.1, 572 aa), HALHY_RS29995 (WP_013768345.1, 574 aa), HALHY_RS32090 (WP_013768747.1, 538 aa), HALHY_RS32640 (WP_013768854.1, 564 aa), HALHY_RS34095 (WP_013769151.1, 565 aa)
- Gnl, Gluconolactonase (COG3386; EC 3.1.1.17): HALHY_RS03625 (WP_013763197.1, 646 aa), HALHY_RS03630 (WP_013763198.1, 333 aa), HALHY_RS06515 (WP_013763741.1, 332 aa), HALHY_RS13590 (WP_013765118.1, 585 aa), HALHY_RS19730 (WP_013766317.1, 292 aa)
- GntF, Gluconate kinase (COG1070; EC 2.7.1.12): HALHY_RS07385 (WP_013763918.1, 503 aa), HALHY_RS07405 (WP_013763922.1, 473 aa), HALHY_RS16680 (WP_013765719.1, 495 aa), HALHY_RS24800 (WP_013767314.1, 445 aa)
- Gad, Gluconate dehydratase (COG4948; EC 4.2.1.39): HALHY_RS03000 (WP_013763075.1, 355 aa), HALHY_RS03615 (WP_013763195.1, 429 aa), HALHY_RS11100 (WP_013764641.1, 389 aa), HALHY_RS11445 (WP_013764705.1, 434 aa), HALHY_RS18595 (WP_013766092.1, 489 aa)
- CutA, Glyceraldehyde dehydrogenase large chain (COG1529; EC 1.2.99.8): HALHY_RS03580 (WP_013763188.1, 751 aa), HALHY_RS03590 (WP_013763190.1, 756 aa), HALHY_RS12410 (WP_013764887.1, 710 aa), HALHY_RS14200 (WP_013765237.1, 790 aa), HALHY_RS18980 (WP_013766166.1, 728 aa), HALHY_RS25830 (WP_013767516.1, 718 aa), HALHY_RS26085 (WP_013767567.1, 726 aa), HALHY_RS26470 (WP_013767647.1, 792 aa)
- CutB, Glyceraldehyde dehydrogenase medium chain (COG1319; EC 1.2.99.8): HALHY_RS14205 (WP_013765238.1, 284 aa), HALHY_RS26460 (WP_013767645.1, 290 aa)
- CutC, Glyceraldehyde dehydrogenase small chain (COG2080; EC 1.2.99.8): HALHY_RS03585 (WP_013763189.1, 151 aa), HALHY_RS12415 (WP_013764888.1, 155 aa), HALHY_RS14195 (WP_013765236.1, 162 aa), HALHY_RS18985 (WP_013766167.1, 152 aa), HALHY_RS25825 (WP_013767515.1, 167 aa), HALHY_RS26080 (WP_013767566.1, 156 aa), HALHY_RS26465 (WP_013767646.1, 164 aa)
- GarK, Glycerate 2-kinase (COG1929; EC 2.7.1.165): HALHY_RS01950 (WP_013762861.1, 388 aa)
Not found in this genome: GntK (COG3265), GckA (COG2379)
